Organism: Bacillus anthracis. Proteins placed by automatic annotation (unreviewed entries).

Sub-pathway: L-threonine from L-aspartate
Step 1 of 5: aspartate kinase (EC 2.7.2.4). Genes: dapG2 (GBAA_3936, A0A4Y1W7Z0), dapG1 (GBAA_1811, A0A6L7HIE5), dapG1 (BA_1811, A0AAC8SEV3), dapG2 (BA_3936, A0AAQ3FMA3)
  L-aspartate + ATP = 4-phospho-L-aspartate + ADP [RHEA:23776]
Step 2 of 5: aspartate-semialdehyde dehydrogenase (EC 1.2.1.11). Genes: asd2 (BA_3937, A0A2B6C8K3), asd1 (BA_2436, A0A3P1TWV1), asd1 (GBAA_2436, A0A6L8PA55), asd2 (GBAA_3937, A0A6L8PZ30)
  L-aspartate 4-semialdehyde + phosphate + NADP(+) = 4-phospho-L-aspartate + NADPH + H(+) [RHEA:24284]
Step 3 of 5: homoserine dehydrogenase (EC 1.1.1.3). Genes: hom2 (BA_5654, A0A6H3A7A9), BA_2608 (A0A6H3AEL3), GBAA_2608 (A0A6L7H542), hom1 (GBAA_1968, A0A6L7HCZ1), hom2 (GBAA_5654, A0A6L8PVW4), hom1 (BA_1968, A0AAC8SC86)
  L-homoserine + NADP(+) = L-aspartate 4-semialdehyde + NADPH + H(+) [RHEA:15761]
Step 5 of 5: threonine synthase (EC 4.2.3.1). Genes: thrC (GBAA_1969, A0A6L7HIP1), thrC (BA_1969, A0AAC8N913)
  O-phospho-L-homoserine + H2O = L-threonine + phosphate [RHEA:10840]

Pathway: L-threonine biosynthesis (amino-acid biosynthesis) in Bacillus anthracis.
